EMBL GEMs Nocardioides halotolerans DSM 19273: Aromatic Compounds Degradation, Toluene Pathway
Organism: Nocardioides halotolerans DSM 19273
17 reactions and 9 genes.
The model file names no subsystems; reactions are grouped by the subsystem or pathway that their identifiers have in BiGG, VMH, KEGG or MetaCyc, so a group may be only a fragment of its pathway.

reaction | equation | compartment | EC | gene rule | PMID
CAT23DOX: Catechol 2 3 dioxygenase | O2 + Catechol → 2-Hydroxymuconate semialdehyde | cytosol | 1.13.11.2 | WP_028652204.1 | -
HMSD: 2 Hydroxymuconate semialdehyde | H2O + NAD+ + 2-Hydroxymuconate semialdehyde → 3 H+ + NADH + 2-Hydroxymuconate | cytosol | 1.2.1.85 | WP_028652200.1 | -
4OT: 4 oxalocrotonate tautomerase | 2-Hydroxymuconate ⇌ 4-oxalocrotonate | cytosol | 5.3.2.6 | WP_036564675.1 | -
4OD: 4 oxalocrotonate decarboxylase | H+ + 4-oxalocrotonate → CO2 + 2-Oxopent-4-enoate | cytosol | - | WP_036565435.1 | -
HMSH: 2 hydroxymuconic semi aldehyde | H2O + 2-Hydroxymuconate semialdehyde → Formate + 2 H+ + 2-Oxopent-4-enoate | cytosol | 3.7.1.9 | WP_028652663.1 | -
PXMO: Toluene monooxygenase  pWW0 | H+ + NADH + O2 + P-methyltoluene → H2O + NAD+ + 4-methylbenzyl alcohol | cytosol | 1.14.13.- | - | -
4MBZALDH: Benzyl alcohol dehydrogenase | NAD+ + 4-methylbenzyl alcohol → H+ + NADH + P-methylbenzaldehyde | cytosol | 1.1.1.90 | WP_028652502.1 | -
4MBZDH: Benzaldehyde dehydrogenase | H2O + NAD+ + P-methylbenzaldehyde → 2 H+ + NADH + P-toluate | cytosol | 1.2.1.28, 1.2.1.3, 1.2.1.7 | WP_028652868.1 | -
PTOLDOX: Benzoate 1 2 dioxygenase | H+ + NADH + O2 + P-toluate → NAD+ + Cis-1,2-Dihydroxy-4-methylcyclohexa-3,5-diene-1-carboxylate | cytosol | 1.14.12.- | - | -
DH4MCHCDH: 1 2 dihydrodihydroxybenzoate dehydrogenase | NAD+ + Cis-1,2-Dihydroxy-4-methylcyclohexa-3,5-diene-1-carboxylate → CO2 + NADH + 4-Methylcatechol | cytosol | 1.3.1.67 | - | -
4MCAT23DOX: Catechol 2 3 dioxygenase | O2 + 4-Methylcatechol → H+ + 2-Hydroxy-5-methyl-cis,cis-muconic semialdehyde | cytosol | 1.13.11.2 | WP_028652204.1 | -
HMSD2: 2 Hydroxymuconate semialdehyde | H2O + NAD+ + 2-Hydroxy-5-methyl-cis,cis-muconic semialdehyde → 2 H+ + NADH + 2-Hydroxy-5-methyl-cis,cis-muconate | cytosol | 1.2.1.85 | WP_028652200.1 | -
4OT2: 4 oxalocrotonate tautomerase  pXylene | 2-Hydroxy-5-methyl-cis,cis-muconate ⇌ 2-oxo-5-methyl-cis-muconate | cytosol | 5.3.2.6 | WP_036564675.1 | -
4OD2: 4 oxalocrotonate decarboxylase p xylene | H+ + 2-oxo-5-methyl-cis-muconate → CO2 + 2-Hydroxy-cis-hex-2,4-dienoate | cytosol | 4.1.1.77 | WP_036565435.1 | -
OP4ENH2: 2 oxopent 4 enoate hydratase p xylene | H2O + 2-Hydroxy-cis-hex-2,4-dienoate → 4-Hydroxy-2-oxohexanoic acid | cytosol | 4.2.1.132 | WP_028652208.1 | -
HOPNTAL2: 4-hydroxy-2-oxopentanoate aldolase(p-xylene) | 4-Hydroxy-2-oxohexanoic acid → Propanal + Pyruvate | cytosol | 4.1.3.43 | WP_028652712.1 | -
HMSH2: 2 hydroxymuconic semi aldehyde  p xylene | H2O + 2-Hydroxy-5-methyl-cis,cis-muconic semialdehyde → Formate + H+ + 2-Hydroxy-cis-hex-2,4-dienoate | cytosol | 3.7.1.9 | WP_028652663.1 | -